Gluconeogenesis in Aeromicrobium marinum DSM 15272

Class: Carbohydrate biosynthesis. Proteins placed by automatic annotation (unreviewed entries).

Member: phosphoenolpyruvate carboxykinase (GTP) (EC 4.1.1.32). Genes: pckG (HMPREF0063_10287, E2S8D0)
  oxaloacetate + GTP = phosphoenolpyruvate + GDP + CO2 [RHEA:10388]
Member: fructose-bisphosphatase (EC 3.1.3.11). Genes: glpX (HMPREF0063_11369, E2SBG0)
  beta-D-fructose 1,6-bisphosphate + H2O = beta-D-fructose 6-phosphate + phosphate [RHEA:11064]
Member: triose-phosphate isomerase (EC 5.3.1.1). Genes: tpiA (HMPREF0063_10830, E2SA40)
  D-glyceraldehyde 3-phosphate = dihydroxyacetone phosphate [RHEA:18585]
